cycloartenol biosynthesis

Organism: Phaseolus vulgaris
Source: CommonbeanCyc enzyme list, placed on PMN pathways by enzyme name (computationally predicted pathway/genome database)

Steps:
1. (3S)-2,3-epoxy-2,3-dihydrosqualene => cycloartenol (EC 5.4.99.8; CYCLOARTENOL-SYNTHASE-RXN)
   enzyme: cycloartenol synthase, encoded by Phvul.010G013200, Phvul.004G178300, Phvul.004G178200

Genes (3): Phvul.010G013200, Phvul.004G178300, Phvul.004G178200

Identifier: PWY-8028
Pathway class: Sterol Biosynthesis; Triterpenoid Biosynthesis
Linked pathways: cycloartenol -> ergosterol biosynthesis II; (3S)-2,3-epoxy-2,3-dihydrosqualene -> epoxysqualene biosynthesis
Evidence in the reference record: experimental
References: PMID 18154734

Summary (from the reference record of this pathway):
Oxidosqualene cyclases (OSCs) are among the most conserved sterol bosynthetic enzymes at the sequence level, and homologues have been detected in all species capable of sterol synthesis. There are two main types of sterols-producing OSCs based on the end product of the cyclization: EC 5.4.99.7, lanosterol synthase, which is found in animals, fungi, choanozoa, trypanosomatids, dinoflagellates, and some bacteria such as Methylococcus capsulatus; and EC 5.4.99.8, cycloartenol synthase, which is found in higher plants, red and green algae, amoebozoa, diatoms, euglenids, heterolobosea and some bacteria such as Stigmatella aurantiaca (see cycloartenol biosynthesis) [PMID 12519197, 24596261]. A rare third type is EC 5.4.99.47, parkeol synthase [PMID 21526825]. The reaction catalyzed by OSCs is remarkably complex [PMID 16754609]. The key steps in the cyclization include: 1. Positioning of squalene 2,3-epoxide in a prefolded configuration within the active site. 2. Protonation of the epoxide group by a catalytic acid. 3. Ring formation, during which cation intermediates are stabilized by cation–π interactions with aromatic residues of the active site, followed by migration of the cation out to C20. 4. Skeletal rearrangement via hydride- and methyl-shifts (largely spontaneous) as the proton migrates back to a region of high π-electron density around the B/C rings. 5. Deprotonation by basic residues to quench the final protosteryl cation; the position of the deprotonation determines the OSC product (lanosterol versus cycloartenol). It has been proposed that the ancestral sterol biosynthesis pathway produced cycloartenol as a final product, and that the evolution of the pathway beyond cycloartenol took place only as a result of the rising concentrations of oxygen in the atmosphere following the onset of photosynthesis [PMID 9383366].
